Phosphatidylethanolamine biosynthesis in Penaeus vannamei

Class: Phospholipid metabolism. Proteins placed by automatic annotation (unreviewed entries).

Other members. Genes: C7M84_000818 (A0A3R7QJ09), C7M84_018684 (A0A423SH00)
